Organism: Diaphorobacter ruginosibacter. Proteins placed by automatic annotation (unreviewed entries).

Member: D-alanine--D-alanine ligase (EC 6.3.2.4). Genes: ddl (H9K76_19670, A0A7G9RM86)
  2 D-alanine + ATP = D-alanyl-D-alanine + ADP + phosphate + H(+) [RHEA:11224]
Member: UDP-N-acetylmuramate dehydrogenase (EC 1.3.1.98). Genes: murB (H9K76_13240, A0A7G9RJ32)
  UDP-N-acetyl-alpha-D-muramate + NADP(+) = UDP-N-acetyl-3-O-(1-carboxyvinyl)-alpha-D-glucosamine + NADPH + H(+) [RHEA:12248]
Member: glutamate racemase (EC 5.1.1.3). Genes: murI (H9K76_16315, A0A7G9RKK5)
  L-glutamate = D-glutamate [RHEA:12813]
Member: UDP-N-acetylmuramoyl-L-alanine--D-glutamate ligase (EC 6.3.2.9). Genes: murD (H9K76_19690, A0A7G9RVW3)
  UDP-N-acetyl-alpha-D-muramoyl-L-alanine + D-glutamate + ATP = UDP-N-acetyl-alpha-D-muramoyl-L-alanyl-D-glutamate + ADP + phosphate + H(+) [RHEA:16429]
Member: UDP-N-acetylglucosamine 1-carboxyvinyltransferase (EC 2.5.1.7). Genes: murA (H9K76_04530, A0A7G9RRA9)
  phosphoenolpyruvate + UDP-N-acetyl-alpha-D-glucosamine = UDP-N-acetyl-3-O-(1-carboxyvinyl)-alpha-D-glucosamine + phosphate [RHEA:18681]
Member: UDP-N-acetylmuramate--L-alanine ligase (EC 6.3.2.8). Genes: murC (H9K76_19675, A0A7G9RM87)
  UDP-N-acetyl-alpha-D-muramate + L-alanine + ATP = UDP-N-acetyl-alpha-D-muramoyl-L-alanine + ADP + phosphate + H(+) [RHEA:23372]
Member: UDP-N-acetylmuramoyl-L-alanyl-D-glutamate--2,6-diaminopimelate ligase (EC 6.3.2.13). Genes: murE (H9K76_19705, A0A7G9RM92)
  UDP-N-acetyl-alpha-D-muramoyl-L-alanyl-D-glutamate + meso-2,6-diaminopimelate + ATP = UDP-N-acetyl-alpha-D-muramoyl-L-alanyl-gamma-D-glutamyl-meso-2,6-diaminopimelate + ADP + phosphate + H(+) [RHEA:23676]
Member: peptidoglycan glycosyltransferase (EC 2.4.99.28). Genes: rodA (H9K76_19590, A0A7G9RM70), mtgA (H9K76_19620, A0A7G9RM76), ftsW (H9K76_19685, A0A7G9RM89), H9K76_03845 (A0A7G9RQZ3), H9K76_11325 (A0A7G9RUP0), pbpC (H9K76_17615, A0A7G9RVS4)
  [GlcNAc-(1->4)-Mur2Ac(oyl-L-Ala-gamma-D-Glu-L-Lys-D-Ala-D-Ala)](n)-di-trans,octa-cis-undecaprenyl diphosphate + beta-D-GlcNAc-(1->4)-Mur2Ac(oyl-L-Ala-gamma-D-Glu-L-Lys-D-Ala-D-Ala)-di-trans,octa-cis-undecaprenyl diphosphate = [GlcNAc-(1->4)-Mur2Ac(oyl-L-Ala-gamma-D-Glu-L-Lys-D-Ala-D-Ala)](n+1)-di-trans,octa-cis-undecaprenyl diphosphate + di-trans,octa-cis-undecaprenyl diphosphate + H(+) [RHEA:23708]
Member: UDP-N-acetylmuramoyl-tripeptide--D-alanyl-D-alanine ligase (EC 6.3.2.10). Genes: murF (H9K76_19700, A0A7G9RM91)
  D-alanyl-D-alanine + UDP-N-acetyl-alpha-D-muramoyl-L-alanyl-gamma-D-glutamyl-meso-2,6-diaminopimelate + ATP = UDP-N-acetyl-alpha-D-muramoyl-L-alanyl-gamma-D-glutamyl-meso-2,6-diaminopimeloyl-D-alanyl-D-alanine + ADP + phosphate + H(+) [RHEA:28374]
Member: phospho-N-acetylmuramoyl-pentapeptide-transferase (EC 2.7.8.13). Genes: mraY (H9K76_19695, A0A7G9RM90)
  UDP-N-acetyl-alpha-D-muramoyl-L-alanyl-gamma-D-glutamyl-meso-2,6-diaminopimeloyl-D-alanyl-D-alanine + di-trans,octa-cis-undecaprenyl phosphate = di-trans,octa-cis-undecaprenyl diphospho-N-acetyl-alpha-D-muramoyl-L-alanyl-D-glutamyl-meso-2,6-diaminopimeloyl-D-alanyl-D-alanine + UMP [RHEA:28386]
Member: undecaprenyldiphospho-muramoylpentapeptide beta-N-acetylglucosaminyltransferase (EC 2.4.1.227). Genes: murG (H9K76_19680, A0A7G9RM88)
  di-trans,octa-cis-undecaprenyl diphospho-N-acetyl-alpha-D-muramoyl-L-alanyl-D-glutamyl-meso-2,6-diaminopimeloyl-D-alanyl-D-alanine + UDP-N-acetyl-alpha-D-glucosamine = di-trans,octa-cis-undecaprenyl diphospho-[N-acetyl-alpha-D-glucosaminyl-(1->4)]-N-acetyl-alpha-D-muramoyl-L-alanyl-D-glutamyl-meso-2,6-diaminopimeloyl-D-alanyl-D-alanine + UDP + H(+) [RHEA:31227]
Other members. Genes: ftsI (H9K76_19710, A0A7G9RM93), mrdA (H9K76_00610, A0A7G9RPB6), H9K76_00800 (A0A7G9RPF2), murJ (H9K76_06230, A0A7G9RS60)

Pathway: peptidoglycan biosynthesis (cell wall biogenesis) in Diaphorobacter ruginosibacter.
